Cysteine and methionine metabolism - Rickettsiales endosymbiont of Stachyamoeba lipophora
KEGG pathway ren00270
Organism: Rickettsiales endosymbiont of Stachyamoeba lipophora (Prokaryotes > Bacteria > Alphaproteobacteria > unclassified Rickettsiales)
Derived from the reference map by orthology, which does not show that the pathway is active here.
Class: Metabolism > Amino acid metabolism

[Reactions]
* 5'-Methylthioadenosine => S-Methyl-5-thio-D-ribose 1-phosphate. 5'-Methylthioadenosine + Orthophosphate <=> Adenine + S-Methyl-5-thio-D-ribose 1-phosphate (R01402, EC 2.4.2.28). Catalysed by purine-nucleoside/S-methyl-5'-thioadenosine phosphorylase / adenosine deaminase: pgeF (EF513_03060).
* L-Aspartate => 4-Phospho-L-aspartate. ATP + L-Aspartate <=> ADP + 4-Phospho-L-aspartate (R00480, EC 2.7.2.4). Catalysed by aspartate kinase: EF513_05460.
* 4-Phospho-L-aspartate => L-Aspartate 4-semialdehyde. L-Aspartate 4-semialdehyde + Orthophosphate + NADP+ <=> 4-Phospho-L-aspartate + NADPH + H+ (R02291, EC 1.2.1.11). Catalysed by aspartate-semialdehyde dehydrogenase: EF513_04975.
* 2-Oxobutanoate <=> (S)-2-Aminobutanoate. (S)-2-Aminobutanoate + 2-Oxoglutarate <=> 2-Oxobutanoate + L-Glutamate (R10991, EC 2.6.1.42). Catalysed by branched-chain amino acid aminotransferase: EF513_02240.
* (S)-2-Aminobutanoate => gamma-L-Glutamyl-L-2-aminobutyrate. ATP + L-Glutamate + (S)-2-Aminobutanoate <=> ADP + Orthophosphate + gamma-L-Glutamyl-L-2-aminobutyrate (R10993, EC 6.3.2.2). Catalysed by glutamate---cysteine ligase: gshA (EF513_03040).
* 3-Sulfino-L-alanine => 3-Sulfinylpyruvate. 3-Sulfino-L-alanine + 2-Oxoglutarate <=> 3-Sulfinylpyruvate + L-Glutamate (R02619, EC 2.6.1.1). Catalysed by aspartate aminotransferase: EF513_06640.
* L-Cysteine <=> Mercaptopyruvate. L-Cysteine + 2-Oxoglutarate <=> Mercaptopyruvate + Glutamate (R00896, EC 2.6.1.1). Catalysed by aspartate aminotransferase: EF513_06640.
* L-Cysteate <=> 3-Sulfopyruvate. L-Cysteate + 2-Oxoglutarate <=> 3-Sulfopyruvate + L-Glutamate (R02433, EC 2.6.1.1). Catalysed by aspartate aminotransferase: EF513_06640.
* (2R)-3-Sulfolactate <=> 3-Sulfopyruvate. (2R)-3-Sulfolactate + NAD+ <=> 3-Sulfopyruvate + NADH + H+ (R07136, EC 1.1.1.37). Catalysed by malate dehydrogenase: mdh (EF513_03470), EF513_05725.
